Organism: Cucumis sativus
Source: MapMan bin assignment (MapMan store resource 536)

Genes assigned to this bin (1):
- csav3_6g022120

MapMan bin: DNA damage response > homologous recombination repair (HR) > single-strand annealing (SSA) pathway > protein factor (RAD51D)
Identifier: 14.3.6.2
Parent bin: DNA damage response > homologous recombination repair (HR) > single-strand annealing (SSA) pathway
